Pathway: Terpenoid backbone biosynthesis - Oceaniradius stylonematis
KEGG pathway ost00900
Organism: Oceaniradius stylonematis (Prokaryotes > Bacteria > Alphaproteobacteria > Oceaniradius)
The steps and any description are KEGG's general ones. This genome's genes are matched to them by orthology.
Class: Metabolism > Metabolism of terpenoids and polyketides

C10-C20 isoprenoid biosynthesis, bacteria (module M00364, complete in this genome)
(1) Dimethylallyl diphosphate + Isopentenyl diphosphate => Geranyl diphosphate. Dimethylallyl diphosphate + Isopentenyl diphosphate <=> Diphosphate + Geranyl diphosphate (R01658, EC 2.5.1.1). Catalysed by farnesyl diphosphate synthase: ABWH87_17415; geranylgeranyl diphosphate synthase, type II: ABWH87_10830.
(2) Geranyl diphosphate + Isopentenyl diphosphate => trans,trans-Farnesyl diphosphate. Geranyl diphosphate + Isopentenyl diphosphate <=> Diphosphate + trans,trans-Farnesyl diphosphate (R02003, EC 2.5.1.10). Catalysed by farnesyl diphosphate synthase: ABWH87_17415; geranylgeranyl diphosphate synthase, type II: ABWH87_10830.
(3) trans,trans-Farnesyl diphosphate + Isopentenyl diphosphate => Geranylgeranyl diphosphate. trans,trans-Farnesyl diphosphate + Isopentenyl diphosphate <=> Diphosphate + Geranylgeranyl diphosphate (R02061, EC 2.5.1.29). Catalysed by geranylgeranyl diphosphate synthase, type II: ABWH87_10830.

C5 isoprenoid biosynthesis, non-mevalonate pathway (module M00096, partly present)
(1) D-Glyceraldehyde 3-phosphate + Pyruvate <=> 1-Deoxy-D-xylulose 5-phosphate. Pyruvate + D-Glyceraldehyde 3-phosphate <=> 1-Deoxy-D-xylulose 5-phosphate + CO2 (R05636, EC 2.2.1.7). Catalysed by 1-deoxy-D-xylulose-5-phosphate synthase: dxs (ABWH87_04045).
(2) 1-Deoxy-D-xylulose 5-phosphate => 2-C-Methyl-D-erythritol 4-phosphate. Reaction R05688. No gene is listed for this step.
(3) 2-C-Methyl-D-erythritol 4-phosphate => 4-(Cytidine 5'-diphospho)-2-C-methyl-D-erythritol. 2-C-Methyl-D-erythritol 4-phosphate + CTP <=> 4-(Cytidine 5'-diphospho)-2-C-methyl-D-erythritol + Diphosphate (R05633, EC 2.7.7.60). Catalysed by 2-C-methyl-D-erythritol 4-phosphate cytidylyltransferase / 2-C-methyl-D-erythritol 2,4-cyclodiphosphate synthase: ispD (ABWH87_10040).
(4) 4-(Cytidine 5'-diphospho)-2-C-methyl-D-erythritol => 2-Phospho-4-(cytidine 5'-diphospho)-2-C-methyl-D-erythritol. 4-(Cytidine 5'-diphospho)-2-C-methyl-D-erythritol + ATP <=> 2-Phospho-4-(cytidine 5'-diphospho)-2-C-methyl-D-erythritol + ADP (R05634, EC 2.7.1.148). Catalysed by 4-diphosphocytidyl-2-C-methyl-D-erythritol kinase: ABWH87_03395.
(5) 2-Phospho-4-(cytidine 5'-diphospho)-2-C-methyl-D-erythritol => 2-C-Methyl-D-erythritol 2,4-cyclodiphosphate. 2-Phospho-4-(cytidine 5'-diphospho)-2-C-methyl-D-erythritol <=> 2-C-Methyl-D-erythritol 2,4-cyclodiphosphate + CMP (R05637, EC 4.6.1.12). Catalysed by 2-C-methyl-D-erythritol 4-phosphate cytidylyltransferase / 2-C-methyl-D-erythritol 2,4-cyclodiphosphate synthase: ispD.
(6) 2-C-Methyl-D-erythritol 2,4-cyclodiphosphate => 1-Hydroxy-2-methyl-2-butenyl 4-diphosphate. 2-C-Methyl-D-erythritol 2,4-cyclodiphosphate + 2 Reduced ferredoxin <=> 1-Hydroxy-2-methyl-2-butenyl 4-diphosphate + H2O + 2 Oxidized ferredoxin (R08689, EC 1.17.7.1). Catalysed by (E)-4-hydroxy-3-methylbut-2-enyl-diphosphate synthase: ispG (ABWH87_17405). Alternatively: 1-Hydroxy-2-methyl-2-butenyl 4-diphosphate + H2O + Oxidized flavodoxin <=> 2-C-Methyl-D-erythritol 2,4-cyclodiphosphate + Reduced flavodoxin (R10859, EC 1.17.7.3). Catalysed by (E)-4-hydroxy-3-methylbut-2-enyl-diphosphate synthase: ispG.
(7) 1-Hydroxy-2-methyl-2-butenyl 4-diphosphate => Isopentenyl diphosphate. 1-Hydroxy-2-methyl-2-butenyl 4-diphosphate + 2 Reduced ferredoxin + 2 H+ <=> Isopentenyl diphosphate + 2 Oxidized ferredoxin + H2O (R05884, EC 1.17.7.4). Catalysed by 4-hydroxy-3-methylbut-2-en-1-yl diphosphate reductase: ispH (ABWH87_03680).
(8) Isopentenyl diphosphate <=> Dimethylallyl diphosphate (R01123, EC 5.3.3.2). Catalysed by isopentenyl-diphosphate Delta-isomerase: idi (ABWH87_10885).

Further reactions
- Acetyl-CoA <=> Acetoacetyl-CoA. 2 Acetyl-CoA <=> CoA + Acetoacetyl-CoA (R00238, EC 2.3.1.9). Catalysed by acetyl-CoA C-acetyltransferase: ABWH87_00425, ABWH87_01270, ABWH87_03035, ABWH87_15735, ABWH87_16435.
- 1-Hydroxy-2-methyl-2-butenyl 4-diphosphate => Dimethylallyl diphosphate. Dimethylallyl diphosphate + 2 Oxidized ferredoxin + H2O <=> 1-Hydroxy-2-methyl-2-butenyl 4-diphosphate + 2 Reduced ferredoxin + 2 H+ (R08210, EC 1.17.7.4). Catalysed by 4-hydroxy-3-methylbut-2-en-1-yl diphosphate reductase: ispH.
- trans,trans-Farnesyl diphosphate => di-trans,poly-cis-Undecaprenyl diphosphate. trans,trans-Farnesyl diphosphate + 8 Isopentenyl diphosphate <=> di-trans,poly-cis-Undecaprenyl diphosphate + 8 Diphosphate (R06447, EC 2.5.1.31). Catalysed by undecaprenyl diphosphate synthase: ABWH87_08505.
- trans,trans-Farnesyl diphosphate => all-trans-Octaprenyl diphosphate. trans,trans-Farnesyl diphosphate + 5 Isopentenyl diphosphate <=> all-trans-Octaprenyl diphosphate + 5 Diphosphate (R09248, EC 2.5.1.90). Catalysed by octaprenyl-diphosphate synthase: ABWH87_03405.
- Geranylgeranyl diphosphate => Phytyl diphosphate. Geranylgeranyl diphosphate + 3 H+ + 3 NADPH <=> Phytyl diphosphate + 3 NADP+ (R02063, EC 1.3.1.83). Catalysed by geranylgeranyl diphosphate/geranylgeranyl-bacteriochlorophyllide a reductase: ABWH87_10985.

Modules complete in this genome
- C10-C20 isoprenoid biosynthesis, bacteria (M00364)
